Transport, Inner Membrane in Cryptosporangium arvum DSM 44712
Subsystem of EMBL GEMs Cryptosporangium arvum DSM 44712, a genome-scale metabolic model of Cryptosporangium arvum DSM 44712. It holds 132 reactions and 111 genes.
The model file names no subsystems; reactions are grouped by the subsystem or pathway that their identifiers have in BiGG, VMH, KEGG or MetaCyc, so a group may be only a fragment of its pathway.

- 1,2-Diacyl-sn-glycerol (didodecanoyl, n-C12:0) [periplasm] -> 1,2-Diacyl-sn-glycerol (didodecanoyl, n-C12:0) [cytosol]. 1,2 diacylglycerol transport via flipping (periplasm to cytoplasm, n-C12:0), no gene assigned.
- 1,2-Diacyl-sn-glycerol (ditetradecanoyl, n-C14:0) [periplasm] -> 1,2-Diacyl-sn-glycerol (ditetradecanoyl, n-C14:0) [cytosol]. 1,2 diacylglycerol transport via flipping (periplasm to cytoplasm, n-C14:0), no gene assigned.
- 1,2-Diacyl-sn-glycerol (ditetradec-7-enoyl, n-C14:1) [periplasm] -> 1,2-Diacyl-sn-glycerol (ditetradec-7-enoyl, n-C14:1) [cytosol]. 1,2 diacylglycerol transport via flipping (periplasm to cytoplasm, n-C14:1), no gene assigned.
- 1,2-Diacyl-sn-glycerol (dihexadec-9-enoyl, n-C16:1) [periplasm] -> 1,2-Diacyl-sn-glycerol (dihexadec-9-enoyl, n-C16:1) [cytosol]. 1,2 diacylglycerol transport via flipping (periplasm to cytoplasm, n-C16:1), no gene assigned.
- 1,2-Diacyl-sn-glycerol (dioctadecanoyl, n-C18:0) [periplasm] -> 1,2-Diacyl-sn-glycerol (dioctadecanoyl, n-C18:0) [cytosol]. 1,2 diacylglycerol transport via flipping (periplasm to cytoplasm, n-C18:0), no gene assigned.
- 1,2-Diacyl-sn-glycerol (dioctadec-11-enoyl, n-C18:1) [periplasm] -> 1,2-Diacyl-sn-glycerol (dioctadec-11-enoyl, n-C18:1) [cytosol]. 1,2 diacylglycerol transport via flipping (periplasm to cytoplasm, n-C18:1), no gene assigned.
- 2-Acyl-sn-glycero-3-phosphoglycerol (n-C12:0) [periplasm] -> 2-Acyl-sn-glycero-3-phosphoglycerol (n-C12:0) [cytosol]. 2-Acyl-sn-glycero-3-phosphoglycerol (n-C12:0) transporter via facilitated diffusion (periplasm), no gene assigned.
- 2-Acyl-sn-glycero-3-phosphoglycerol (n-C14:0) [periplasm] -> 2-Acyl-sn-glycero-3-phosphoglycerol (n-C14:0) [cytosol]. 2-Acyl-sn-glycero-3-phosphoglycerol (n-C14:0) transporter via facilitated diffusion (periplasm), no gene assigned.
- 2-Acyl-sn-glycero-3-phosphoglycerol (n-C14:1) [periplasm] -> 2-Acyl-sn-glycero-3-phosphoglycerol (n-C14:1) [cytosol]. 2-Acyl-sn-glycero-3-phosphoglycerol (n-C14:1) transporter via facilitated diffusion (periplasm), no gene assigned.
- 2-Acyl-sn-glycero-3-phosphoglycerol (n-C16:0) [periplasm] -> 2-Acyl-sn-glycero-3-phosphoglycerol (n-C16:0) [cytosol]. 2-Acyl-sn-glycero-3-phosphoglycerol (n-C16:0) transporter via facilitated diffusion (periplasm), no gene assigned.
- 2-Acyl-sn-glycero-3-phosphoglycerol (n-C16:1) [periplasm] -> 2-Acyl-sn-glycero-3-phosphoglycerol (n-C16:1) [cytosol]. 2-Acyl-sn-glycero-3-phosphoglycerol (n-C16:1) transporter via facilitated diffusion (periplasm), no gene assigned.
- 2-Acyl-sn-glycero-3-phosphoglycerol (n-C18:0) [periplasm] -> 2-Acyl-sn-glycero-3-phosphoglycerol (n-C18:0) [cytosol]. 2-Acyl-sn-glycero-3-phosphoglycerol (n-C18:0) transporter via facilitated diffusion (periplasm), no gene assigned.
- 2-Acyl-sn-glycero-3-phosphoglycerol (n-C18:1) [periplasm] -> 2-Acyl-sn-glycero-3-phosphoglycerol (n-C18:1) [cytosol]. 2-Acyl-sn-glycero-3-phosphoglycerol (n-C18:1) transporter via facilitated diffusion (periplasm), no gene assigned.
- H+ [periplasm] + 2-Dehydro-D-gluconate [periplasm] -> H+ [cytosol] + 2-Dehydro-D-gluconate [cytosol]. 2DHGLCNkt tpp, no gene assigned.
- H+ [periplasm] + 3-Methylbutanoic acid [periplasm] -> H+ [cytosol] + 3-Methylbutanoic acid [cytosol]. H+/Isovalerate symport (periplasm), encoded by WP_035847409.1 or WP_035847418.1.
- Sodium [periplasm] + 3-Methylbutanoic acid [periplasm] -> Sodium [cytosol] + 3-Methylbutanoic acid [cytosol]. Na+/Isovalerate symport (periplasm), encoded by WP_035847409.1 or WP_035847418.1.
- H+ [periplasm] + 4-Hydroxyphenylacetate [periplasm] -> H+ [cytosol] + 4-Hydroxyphenylacetate [cytosol]. 4 hydroxyphenylacetate transport in via proton symport periplasm, encoded by WP_051570925.1 or WP_051571059.1.
- Acetate [periplasm] + H+ [periplasm] <-> Acetate [cytosol] + H+ [cytosol]. Acetate reversible transport via proton symport (periplasm), encoded by WP_035847409.1 or WP_035847418.1.
- Acetate [periplasm] + Sodium [periplasm] <-> Acetate [cytosol] + Sodium [cytosol]. Na+/Acetate symport (periplasm), encoded by WP_035847409.1 or WP_035847418.1.
- ATP [cytosol] + H2O [cytosol] + D-Alanyl-D-alanine [periplasm] -> ADP [cytosol] + D-Alanyl-D-alanine [cytosol] + H+ [cytosol] + Phosphate [cytosol]. D-alanyl-D-alanine (DalaDala) transport via ABC system (periplasm), encoded by (WP_035847669.1 and WP_035857541.1 and WP_035857542.1 and WP_084699875.1 and WP_084701394.1) or (WP_035851164.1 and WP_035851901.1 and WP_035852817.1 and WP_035852848.1 and WP_035857543.1) or (WP_035851851.1 and WP_035851901.1 and WP_035852817.1 and WP_035852848.1 and WP_035857543.1).
- Allantoin [periplasm] + H+ [periplasm] <-> Allantoin [cytosol] + H+ [cytosol]. Allantoin transport in via proton symport (periplasm), encoded by WP_051570095.1.
- Arsenite [cytosol] + ATP [cytosol] + H2O [cytosol] -> ADP [cytosol] + H+ [cytosol] + Phosphate [cytosol] + Arsenite [periplasm]. Arsenite efflux via ATP hydrolysis (periplasm) (EC 3.6.3.16), encoded by WP_035848407.1.
- H+ [periplasm] + Arsenate [periplasm] <-> Arsenate [cytosol] + H+ [cytosol]. Arsenate reversible transport via symport (periplasm), encoded by WP_035858445.1.
- H+ [periplasm] + Butanol [periplasm] <-> H+ [cytosol] + Butanol [cytosol]. Butanol transport via proton symport (periplasm), no gene assigned.
- ATP [cytosol] + H2O [cytosol] + Butanesulfonate [periplasm] -> ADP [cytosol] + Butanesulfonate [cytosol] + H+ [cytosol] + Phosphate [cytosol]. Butanesulfonate transport via ABC system (periplasm), encoded by (WP_035847615.1 and WP_035847626.1 and WP_084700662.1) or (WP_035852686.1 and WP_035855226.1 and WP_051570573.1) or (WP_035855226.1 and WP_035858164.1 and WP_084701498.1) or (WP_035855226.1 and WP_051570573.1 and WP_051571011.1) or (WP_035858164.1 and WP_035866672.1 and WP_084701498.1).
- Butyrate (n-C4:0) [periplasm] + H+ [periplasm] <-> Butyrate (n-C4:0) [cytosol] + H+ [cytosol]. Butyrate transport via proton symport, reversible (periplasm), encoded by WP_035847409.1 or WP_035847418.1.
- Butyrate (n-C4:0) [periplasm] + Sodium [periplasm] -> Butyrate (n-C4:0) [cytosol] + Sodium [cytosol]. Butyrate transport via sodium symport (periplasm), encoded by WP_035847409.1 or WP_035847418.1.
- H+ [periplasm] + Benzyl alcohol [periplasm] -> H+ [cytosol] + Benzyl alcohol [cytosol]. Benzyl alcohol transport in via proton symport (periplasm), no gene assigned.
- H+ [periplasm] + Benzoate [periplasm] -> H+ [cytosol] + Benzoate [cytosol]. Benzoate transport in via proton symport (periplasm), encoded by WP_084701602.1.
- ATP [cytosol] + H2O [cytosol] + Calcium [periplasm] -> ADP [cytosol] + Calcium [cytosol] + H+ [cytosol] + Phosphate [cytosol]. Calcium transport via ABC system (periplasm) (EC 3.6.3.8), encoded by WP_084700322.1.
- ATP [cytosol] + H2O [cytosol] + Cys-Gly [periplasm] -> ADP [cytosol] + Cys-Gly [cytosol] + H+ [cytosol] + Phosphate [cytosol]. L-Cysteinylglycine (Cys-Gly) transport via ABC system (periplasm), encoded by WP_035847669.1 and WP_035857541.1 and WP_035857542.1 and WP_084699875.1 and WP_084701394.1.
- CO2 [periplasm] <-> CO2 [cytosol]. CO2 transporter via diffusion (periplasm), spontaneous (no gene).
- ATP [cytosol] + H2O [cytosol] + Cu2+ [periplasm] -> ADP [cytosol] + Cu2+ [cytosol] + H+ [cytosol] + Phosphate [cytosol]. Copper transport via ABC system (periplasm) (EC 3.6.3.4), encoded by WP_035849336.1 and WP_035849338.1 and WP_051569885.1.
- ATP [cytosol] + H2O [cytosol] + L-Cysteine [periplasm] -> ADP [cytosol] + L-Cysteine [cytosol] + H+ [cytosol] + Phosphate [cytosol]. L-cysteine uptake via ABC system (periplasm) (EC 3.6.3.21), encoded by WP_035855114.1 and WP_035856760.1 and WP_035868203.1.
- D-Alanine [periplasm] + H+ [periplasm] -> D-Alanine [cytosol] + H+ [cytosol]. D-alanine transport in via proton symport (periplasm), no gene assigned.
- H+ [periplasm] + D Arabinose [cytosol] -> H+ [cytosol] + D Arabinose [periplasm]. D-arabinose transport via proton antiport (periplasm), encoded by WP_035847535.1 or WP_035849811.1 or WP_035853884.1 or WP_084700974.1.
- H+ [periplasm] + D-Lactate [periplasm] <-> H+ [cytosol] + D-Lactate [cytosol]. D-lactate transport via proton symport (periplasm), encoded by WP_035848856.1.
- ATP [cytosol] + H2O [cytosol] + Ethanesulfonate [periplasm] -> ADP [cytosol] + Ethanesulfonate [cytosol] + H+ [cytosol] + Phosphate [cytosol]. Ethanesulfonate transport via ABC system (periplasm), encoded by (WP_035847615.1 and WP_035847626.1 and WP_084700662.1) or (WP_035852686.1 and WP_035855226.1 and WP_051570573.1) or (WP_035855226.1 and WP_035856230.1 and WP_051571011.1) or (WP_035855226.1 and WP_035858164.1 and WP_084701498.1) or (WP_035855226.1 and WP_051570573.1 and WP_051571011.1).
- Ethanol [periplasm] <-> Ethanol [cytosol]. Ethanol reversible transport via diffusion (periplasm), spontaneous (no gene).
- ATP [cytosol] + CoA [cytosol] + H+ [periplasm] + Isobutyrate [periplasm] -> AMP [cytosol] + H+ [cytosol] + Diphosphate [cytosol] + Isobutyryl-CoA [cytosol]. Fatty-acid--CoA ligase (isobutanoate transport via vectoral Co-A coupling), no gene assigned.
- GTP [cytosol] + H2O [cytosol] + Fe2+ [periplasm] -> Fe2+ [cytosol] + GDP [cytosol] + H+ [cytosol] + Phosphate [cytosol]. Iron (II) transport via ABC system (GTP) (periplasm), encoded by WP_035869151.1.
- GTP [cytosol] + H2O [cytosol] + Fe3+ [periplasm] -> Fe3+ [cytosol] + GDP [cytosol] + H+ [cytosol] + Phosphate [cytosol]. Iron (III) transport via ABC system (GTP) (periplasm), encoded by WP_035869151.1.
- ATP [cytosol] + Enterochelin [cytosol] + H2O [cytosol] -> ADP [cytosol] + H+ [cytosol] + Phosphate [cytosol] + Enterochelin [periplasm]. Enterochelin transport2 via ABC system periplasm, encoded by WP_051569618.1.
- Enterochelin [cytosol] + H+ [periplasm] -> H+ [cytosol] + Enterochelin [periplasm]. Enterochelin transport (secretion), encoded by WP_051572247.1 or WP_084699975.1.
- ATP [cytosol] + H2O [cytosol] + Sn-Glycero-3-phosphoethanolamine [periplasm] -> ADP [cytosol] + Sn-Glycero-3-phosphoethanolamine [cytosol] + H+ [cytosol] + Phosphate [cytosol]. Sn-glycerol-3-phosphoethanolamine transport via ABC system (periplasm), encoded by (WP_035848858.1 and WP_035850999.1 and WP_051569702.1 and WP_051569713.1) or (WP_035850999.1 and WP_035855552.1 and WP_035856209.1 and WP_084701882.1) or (WP_035850999.1 and WP_035856209.1 and WP_051569702.1 and WP_084701882.1).
- ATP [cytosol] + H2O [cytosol] + Glycerophosphoglycerol [periplasm] -> ADP [cytosol] + Glycerophosphoglycerol [cytosol] + H+ [cytosol] + Phosphate [cytosol]. Sn-glycerol-3-phosphoglycerol transport via ABC system (periplasm), encoded by (WP_035848858.1 and WP_035850999.1 and WP_051569702.1 and WP_051569713.1) or (WP_035850999.1 and WP_035855552.1 and WP_035856209.1 and WP_084701882.1) or (WP_035850999.1 and WP_035856209.1 and WP_051569702.1 and WP_084701882.1).
- ATP [cytosol] + H2O [cytosol] + D-Galactose [periplasm] -> ADP [cytosol] + D-Galactose [cytosol] + H+ [cytosol] + Phosphate [cytosol]. D-galactose transport via ABC system (periplasm) (EC 3.6.3.17), encoded by (WP_035850801.1 and WP_035850802.1 and WP_051570088.1 and WP_084701860.1) or (WP_035850801.1 and WP_035867285.1 and WP_051570088.1 and WP_084701860.1).
- L-Galactonate [periplasm] + H+ [periplasm] -> L-Galactonate [cytosol] + H+ [cytosol]. L-galactonate transport via proton symport (periplasm), encoded by WP_051569865.1 or WP_051571059.1.
- D-Galactose [periplasm] + H+ [periplasm] -> D-Galactose [cytosol] + H+ [cytosol]. D-galactose transport in via proton symport (periplasm), encoded by WP_051570695.1 or WP_063725768.1.
- D-Galacturonate [periplasm] + H+ [periplasm] <-> D-Galacturonate [cytosol] + H+ [cytosol]. D-galacturonate transport via proton symport, reversible (periplasm), encoded by WP_051571961.1 or WP_084701856.1.
- D-Gluconate [periplasm] + H+ [periplasm] <-> D-Gluconate [cytosol] + H+ [cytosol]. D-gluconate transport via proton symport, reversible (periplasm), encoded by WP_035855138.1 or WP_035856487.1.
- D-Glucose [periplasm] + H+ [periplasm] -> D-Glucose [cytosol] + H+ [cytosol]. D-glucose transport in via proton symport (periplasm), encoded by WP_051570695.1 or WP_063725768.1.
- D-Glucuronate [periplasm] + H+ [periplasm] <-> D-Glucuronate [cytosol] + H+ [cytosol]. D-glucuronate transport via proton symport, reversible (periplasm), encoded by WP_051571961.1 or WP_084701856.1.
- ATP [cytosol] + H2O [cytosol] + Glycerol 3-phosphate [periplasm] -> ADP [cytosol] + Glycerol 3-phosphate [cytosol] + H+ [cytosol] + Phosphate [cytosol]. Sn-Glycerol 3-phosphate transport via ABC system (periplasm) (EC 3.6.3.20), encoded by (WP_035848858.1 and WP_035850999.1 and WP_051569702.1 and WP_051569713.1) or (WP_035850999.1 and WP_035855552.1 and WP_035856209.1 and WP_084701882.1) or (WP_035850999.1 and WP_035856209.1 and WP_051569702.1 and WP_084701882.1).
- Glycolate [periplasm] + H+ [periplasm] <-> Glycolate [cytosol] + H+ [cytosol]. Glycolate transport via proton symport, reversible (periplasm), encoded by WP_035848856.1.
- Glycerol [cytosol] <-> Glycerol [periplasm]. Glycerol transport via channel (periplasm), encoded by WP_035850962.1 (can also be spontaneous).
- H2O [periplasm] <-> H2O [cytosol]. H2O transport via diffusion (periplasm), spontaneous (no gene).
- H2 [periplasm] <-> H2 [cytosol]. Hydrogen transport diffusion (periplasm), spontaneous (no gene).
- H+ [periplasm] + Hexanoate (n-C6:0) [periplasm] <-> H+ [cytosol] + Hexanoate (n-C6:0) [cytosol]. Hexanoate transport via proton symport, reversible (periplasm), no gene assigned.
- ATP [cytosol] + H2O [cytosol] + L-Histidine [periplasm] -> ADP [cytosol] + H+ [cytosol] + L-Histidine [cytosol] + Phosphate [cytosol]. L-histidine transport via ABC system (periplasm) (EC 3.6.3.21), encoded by WP_035855114.1 and WP_035857016.1.
- 3-(3-hydroxy-phenyl)propionate [periplasm] + H+ [periplasm] <-> 3-(3-hydroxy-phenyl)propionate [cytosol] + H+ [cytosol]. 3-(3-hydroxyphenyl)propionate transport via proton symport, reversible (periplasm), encoded by WP_051570177.1 or WP_084700878.1 or WP_084701066.1.
- ATP [cytosol] + H2O [cytosol] + L-Isoleucine [periplasm] -> ADP [cytosol] + H+ [cytosol] + L-Isoleucine [cytosol] + Phosphate [cytosol]. L-isoleucine transport via ABC system (periplasm), encoded by WP_035850168.1 and WP_035851989.1 and WP_035857018.1 and WP_084701822.1 and WP_084702005.1.
- Myo-Inositol [periplasm] + Sodium [periplasm] -> Myo-Inositol [cytosol] + Sodium [cytosol]. Na+/myo-inositol symporter (periplasm), encoded by WP_035847347.1.
- ATP [cytosol] + H2O [cytosol] + Isethionic acid [periplasm] -> ADP [cytosol] + H+ [cytosol] + Isethionic acid [cytosol] + Phosphate [cytosol]. Isethionate transport via ABC system (periplasm), encoded by (WP_035847615.1 and WP_035847626.1 and WP_084700662.1) or (WP_035852686.1 and WP_035855226.1 and WP_051570573.1) or (WP_035855226.1 and WP_035856230.1 and WP_051571011.1) or (WP_035855226.1 and WP_035858164.1 and WP_084701498.1) or (WP_035855226.1 and WP_051570573.1 and WP_051571011.1) or (WP_035858164.1 and WP_035866672.1 and WP_084701498.1).
- Lactose [cytosol] + H+ [periplasm] -> H+ [cytosol] + Lactose [periplasm]. Lactose transport via proton aniport (periplasm), encoded by WP_035847535.1 or WP_035853884.1 or WP_051570723.1 or WP_084700974.1.
- ATP [cytosol] + H2O [cytosol] + L-Leucine [periplasm] -> ADP [cytosol] + H+ [cytosol] + L-Leucine [cytosol] + Phosphate [cytosol]. L-leucine transport via ABC system (periplasm), encoded by WP_035850168.1 and WP_035851989.1 and WP_035857018.1 and WP_084701822.1 and WP_084702005.1.
- H+ [periplasm] + L-Lactate [periplasm] <-> H+ [cytosol] + L-Lactate [cytosol]. L-lactate reversible transport via proton symport (periplasm), encoded by WP_035848856.1.
- ATP [cytosol] + H2O [cytosol] + Maltohexaose [periplasm] -> ADP [cytosol] + H+ [cytosol] + Maltohexaose [cytosol] + Phosphate [cytosol]. Maltohexaose transport via ABC system (periplasm), encoded by WP_035848861.1 and WP_035852557.1 and WP_035855944.1 and WP_051569702.1.
- Methanol [periplasm] <-> Methanol [cytosol]. Methanol reversible transport via diffusion (periplasm), spontaneous (no gene).
- ATP [cytosol] + H2O [cytosol] + Methanesulfonate [periplasm] -> ADP [cytosol] + H+ [cytosol] + Methanesulfonate [cytosol] + Phosphate [cytosol]. Methanesulfonate transport via ABC system (periplasm), encoded by (WP_035847615.1 and WP_035847626.1 and WP_084700662.1) or (WP_035852686.1 and WP_035855226.1 and WP_051570573.1) or (WP_035855226.1 and WP_035856230.1 and WP_051571011.1) or (WP_035855226.1 and WP_035858164.1 and WP_084701498.1) or (WP_035855226.1 and WP_051570573.1 and WP_051571011.1).
- M-Xylene [periplasm] <-> M-Xylene [cytosol]. XYLtpp, no gene assigned.
- Formate [cytosol] + Oxalate [periplasm] <-> Oxalate [cytosol] + Formate [periplasm]. Oxalate:Formate antiporter (periplasm), encoded by WP_035850901.1.
- ATP [cytosol] + H2O [cytosol] + 1,2-didodecanoyl-sn-glycerol 3-phosphate [cytosol] -> ADP [cytosol] + H+ [cytosol] + Phosphate [cytosol] + 1,2-didodecanoyl-sn-glycerol 3-phosphate [periplasm]. Phosphatidate transport via ABC system (n-C12:0, periplasm), encoded by WP_051571162.1 or WP_084701466.1.
- ATP [cytosol] + H2O [cytosol] + 1,2-ditetradecanoyl-sn-glycerol 3-phosphate [cytosol] -> ADP [cytosol] + H+ [cytosol] + Phosphate [cytosol] + 1,2-ditetradecanoyl-sn-glycerol 3-phosphate [periplasm]. Phosphatidate transport via ABC system (n-C14:0, periplasm), encoded by WP_051571162.1 or WP_084701466.1.
- ATP [cytosol] + H2O [cytosol] + 1,2-ditetradec-7-enoyl-sn-glycerol 3-phosphate [cytosol] -> ADP [cytosol] + H+ [cytosol] + Phosphate [cytosol] + 1,2-ditetradec-7-enoyl-sn-glycerol 3-phosphate [periplasm]. Phosphatidate transport via ABC system (n-C14:1, periplasm), encoded by WP_051571162.1 or WP_084701466.1.
- ATP [cytosol] + H2O [cytosol] + 1,2-dihexadecanoyl-sn-glycerol 3-phosphate [cytosol] -> ADP [cytosol] + H+ [cytosol] + Phosphate [cytosol] + 1,2-dihexadecanoyl-sn-glycerol 3-phosphate [periplasm]. Phosphatidate transport via ABC system (n-C16:0, periplasm), encoded by WP_051571162.1 or WP_084701466.1.
- ATP [cytosol] + H2O [cytosol] + 1,2-dihexadec-9-enoyl-sn-glycerol 3-phosphate [cytosol] -> ADP [cytosol] + H+ [cytosol] + Phosphate [cytosol] + 1,2-dihexadec-9-enoyl-sn-glycerol 3-phosphate [periplasm]. Phosphatidate transport via ABC system (n-C16:1, periplasm), encoded by WP_051571162.1 or WP_084701466.1.
- ATP [cytosol] + H2O [cytosol] + 1,2-dioctadecanoyl-sn-glycerol 3-phosphate [cytosol] -> ADP [cytosol] + H+ [cytosol] + Phosphate [cytosol] + 1,2-dioctadecanoyl-sn-glycerol 3-phosphate [periplasm]. Phosphatidate transport via ABC system (n-C18:0, periplasm), encoded by WP_051571162.1 or WP_084701466.1.
- ATP [cytosol] + H2O [cytosol] + 1,2-dioctadec-11-enoyl-sn-glycerol 3-phosphate [cytosol] -> ADP [cytosol] + H+ [cytosol] + Phosphate [cytosol] + 1,2-dioctadec-11-enoyl-sn-glycerol 3-phosphate [periplasm]. Phosphatidate transport via ABC system (n-C18:1, periplasm), encoded by WP_051571162.1 or WP_084701466.1.
- Sodium [periplasm] + Phenylacetic acid [periplasm] <-> Sodium [cytosol] + Phenylacetic acid [cytosol]. Phenylacetic acid transport via sodium symport MSF, no gene assigned.
- ATP [cytosol] + H2O [cytosol] + Phosphatidylethanolamine (didodecanoyl, n-C12:0) [cytosol] -> ADP [cytosol] + H+ [cytosol] + Phosphate [cytosol] + Phosphatidylethanolamine (didodecanoyl, n-C12:0) [periplasm]. Phosphatidylethanolamine transport via ABC system (n-C12:0, periplasm), encoded by WP_035862079.1 or WP_051571162.1 or WP_084701466.1.
- ATP [cytosol] + H2O [cytosol] + Phosphatidylethanolamine (ditetradecanoyl, n-C14:0) [cytosol] -> ADP [cytosol] + H+ [cytosol] + Phosphate [cytosol] + Phosphatidylethanolamine (ditetradecanoyl, n-C14:0) [periplasm]. Phosphatidylethanolamine transport via ABC system (n-C14:0, periplasm), encoded by WP_051571162.1 or WP_084701466.1.
- ATP [cytosol] + H2O [cytosol] + Phosphatidylethanolamine (ditetradec-7-enoyl, n-C14:1) [cytosol] -> ADP [cytosol] + H+ [cytosol] + Phosphate [cytosol] + Phosphatidylethanolamine (ditetradec-7-enoyl, n-C14:1) [periplasm]. Phosphatidylethanolamine transport via ABC system (n-C14:1, periplasm), encoded by WP_051571162.1 or WP_084701466.1.
- ATP [cytosol] + H2O [cytosol] + Phosphatidylethanolamine (dihexadecanoyl, n-C16:0) [cytosol] -> ADP [cytosol] + H+ [cytosol] + Phosphate [cytosol] + Phosphatidylethanolamine (dihexadecanoyl, n-C16:0) [periplasm]. Phosphatidylethanolamine transport via ABC system (n-C16:0, periplasm), encoded by WP_035862079.1 or WP_051571162.1 or WP_084701466.1.
- ATP [cytosol] + H2O [cytosol] + Phosphatidylethanolamine (dihexadec-9enoyl, n-C16:1) [cytosol] -> ADP [cytosol] + H+ [cytosol] + Phosphate [cytosol] + Phosphatidylethanolamine (dihexadec-9enoyl, n-C16:1) [periplasm]. Phosphatidylethanolamine transport via ABC system (n-C16:1, periplasm), encoded by WP_035862079.1 or WP_051571162.1 or WP_084701466.1.
- ATP [cytosol] + H2O [cytosol] + Phosphatidylethanolamine (dioctadecanoyl, n-C18:0) [cytosol] -> ADP [cytosol] + H+ [cytosol] + Phosphate [cytosol] + Phosphatidylethanolamine (dioctadecanoyl, n-C18:0) [periplasm]. Phosphatidylethanolamine transport via ABC system (n-C18:0, periplasm), encoded by WP_035862079.1 or WP_051571162.1 or WP_084701466.1.
- ATP [cytosol] + H2O [cytosol] + Phosphatidylethanolamine (dioctadec-11-enoyl, n-C18:1) [cytosol] -> ADP [cytosol] + H+ [cytosol] + Phosphate [cytosol] + Phosphatidylethanolamine (dioctadec-11-enoyl, n-C18:1) [periplasm]. Phosphatidylethanolamine transport via ABC system (n-C18:1, periplasm), encoded by WP_035862079.1 or WP_051571162.1 or WP_084701466.1.
- ATP [cytosol] + H2O [cytosol] + Phosphatidylglycerol (didodecanoyl, n-C12:0) [cytosol] -> ADP [cytosol] + H+ [cytosol] + Phosphate [cytosol] + Phosphatidylglycerol (didodecanoyl, n-C12:0) [periplasm]. Phosphatidylglycerol transport via ABC system (n-C12:0, periplasm), encoded by WP_051571162.1 or WP_084701466.1.
- ATP [cytosol] + H2O [cytosol] + Phosphatidylglycerol (ditetradecanoyl, n-C14:0) [cytosol] -> ADP [cytosol] + H+ [cytosol] + Phosphate [cytosol] + Phosphatidylglycerol (ditetradecanoyl, n-C14:0) [periplasm]. Phosphatidylglycerol transport via ABC system (n-C14:0, periplasm), encoded by WP_051571162.1 or WP_084701466.1.
- ATP [cytosol] + H2O [cytosol] + Phosphatidylglycerol (ditetradec-7-enoyl, n-C14:1) [cytosol] -> ADP [cytosol] + H+ [cytosol] + Phosphate [cytosol] + Phosphatidylglycerol (ditetradec-7-enoyl, n-C14:1) [periplasm]. Phosphatidylglycerol transport via ABC system (n-C14:1, periplasm), encoded by WP_051571162.1 or WP_084701466.1.
- ATP [cytosol] + H2O [cytosol] + Phosphatidylglycerol (dihexadecanoyl, n-C16:0) [cytosol] -> ADP [cytosol] + H+ [cytosol] + Phosphate [cytosol] + Phosphatidylglycerol (dihexadecanoyl, n-C16:0) [periplasm]. Phosphatidylglycerol transport via ABC system (n-C16:0, periplasm), encoded by WP_051571162.1 or WP_084701466.1.
- ATP [cytosol] + H2O [cytosol] + Phosphatidylglycerol (dihexadec-9-enoyl, n-C16:1) [cytosol] -> ADP [cytosol] + H+ [cytosol] + Phosphate [cytosol] + Phosphatidylglycerol (dihexadec-9-enoyl, n-C16:1) [periplasm]. Phosphatidylglycerol transport via ABC system (n-C16:1, periplasm), encoded by WP_051571162.1 or WP_084701466.1.
- ATP [cytosol] + H2O [cytosol] + Phosphatidylglycerol (dioctadecanoyl, n-C18:0) [cytosol] -> ADP [cytosol] + H+ [cytosol] + Phosphate [cytosol] + Phosphatidylglycerol (dioctadecanoyl, n-C18:0) [periplasm]. Phosphatidylglycerol transport via ABC system (n-C18:0, periplasm), encoded by WP_051571162.1 or WP_084701466.1.
- ATP [cytosol] + H2O [cytosol] + Phosphatidylglycerol (dioctadec-11-enoyl, n-C18:1) [cytosol] -> ADP [cytosol] + H+ [cytosol] + Phosphate [cytosol] + Phosphatidylglycerol (dioctadec-11-enoyl, n-C18:1) [periplasm]. Phosphatidylglycerol transport via ABC system (n-C18:1, periplasm), encoded by WP_051571162.1 or WP_084701466.1.
- ATP [cytosol] + H2O [cytosol] + Phosphatidylglycerophosphate (dihexadecanoyl, n-C16:0) [cytosol] -> ADP [cytosol] + H+ [cytosol] + Phosphate [cytosol] + Phosphatidylglycerophosphate (dihexadecanoyl, n-C16:0) [periplasm]. Phosphatidylglycerophosphate transport via ABC system (n-C16:0, periplasm), encoded by WP_035862079.1 or WP_051571162.1 or WP_084701466.1.
- ATP [cytosol] + H2O [cytosol] + Protoheme [cytosol] -> ADP [cytosol] + H+ [cytosol] + Phosphate [cytosol] + Protoheme [periplasm]. Protoheme transport via ABC system (periplasm) (EC 3.6.3.41), no gene assigned.
- H2O [cytosol] + Diphosphate [cytosol] -> 2 Phosphate [cytosol] + H+ [periplasm]. Inorganic diphosphatase (one proton translocation) (periplasm) (EC 3.6.1.1), encoded by WP_035847867.1.
- H+ [periplasm] + Propionate (n-C3:0) [periplasm] -> H+ [cytosol] + Propionate (n-C3:0) [cytosol]. H+/Propionate symporter (periplasm), encoded by WP_035847409.1 or WP_035847418.1.
- Sodium [periplasm] + Propionate (n-C3:0) [periplasm] -> Sodium [cytosol] + Propionate (n-C3:0) [cytosol]. Na+/Propionate symporter (periplasm), encoded by WP_035847409.1 or WP_035847418.1.
- ATP [cytosol] + H2O [cytosol] + L-Prolinylglycine [periplasm] -> ADP [cytosol] + H+ [cytosol] + Phosphate [cytosol] + L-Prolinylglycine [cytosol]. L-Prolinylglycine (Pro-Gly) transport via ABC system (periplasm), encoded by WP_035847669.1 and WP_035857541.1 and WP_035857542.1 and WP_084699875.1 and WP_084701394.1.
- ATP [cytosol] + H2O [cytosol] + Putrescine [periplasm] -> ADP [cytosol] + H+ [cytosol] + Phosphate [cytosol] + Putrescine [cytosol]. Putrescine transport via ABC system (periplasm) (EC 3.6.3.31), encoded by WP_051570871.1 or (WP_035851041.1 and WP_051570870.1 and WP_051570871.1 and WP_084700884.1) or (WP_035858520.1 and WP_035858522.1 and WP_035858524.1 and WP_084702054.1).
- H+ [periplasm] + Putrescine [periplasm] -> H+ [cytosol] + Putrescine [cytosol]. Putrescine transport in via proton symport, encoded by WP_084700932.1.
- P-methyltoluene [periplasm] <-> P-methyltoluene [cytosol]. P XYLtpp, no gene assigned.
- H+ [periplasm] + Pyruvate [periplasm] <-> H+ [cytosol] + Pyruvate [cytosol]. Pyruvate reversible transport via proton symport (periplasm), encoded by WP_035847409.1 or WP_035847418.1.
- Sodium [periplasm] + Pyruvate [periplasm] -> Sodium [cytosol] + Pyruvate [cytosol]. Pyruvate transport via sodium symport, encoded by WP_035847409.1 or WP_035847418.1.
- ATP [cytosol] + H2O [cytosol] + D-Ribose [periplasm] -> ADP [cytosol] + H+ [cytosol] + Phosphate [cytosol] + D-Ribose [cytosol]. D-ribose transport via ABC system (periplasm) (EC 3.6.3.17), encoded by WP_084701764.1 or (WP_035850801.1 and WP_035850802.1 and WP_051570088.1) or (WP_035850801.1 and WP_035850802.1 and WP_051570088.1 and WP_084701860.1) or (WP_035850801.1 and WP_035867285.1 and WP_051570088.1 and WP_084701860.1).
- ATP [cytosol] + H2O [cytosol] + Salmochelin-S4 [cytosol] -> ADP [cytosol] + H+ [cytosol] + Phosphate [cytosol] + Salmochelin-S4 [periplasm]. Salmochelin S4 transport via ABC system periplasm, encoded by WP_051569618.1.
- Phosphoenolpyruvate [cytosol] + Salicin [periplasm] -> Pyruvate [cytosol] + Salicin 6-phosphate [cytosol]. Salicin transport via PEPPyr  periplasm, no gene assigned.
- H+ [periplasm] + Shikimate [periplasm] -> H+ [cytosol] + Shikimate [cytosol]. Shikimate transport in via proton symport (periplasm), encoded by WP_035851250.1 or WP_035851995.1.
- ATP [cytosol] + H2O [cytosol] + Spermidine [periplasm] -> ADP [cytosol] + H+ [cytosol] + Phosphate [cytosol] + Spermidine [cytosol]. Spermidine transport via ABC system (periplasm) (EC 3.6.3.31), encoded by (WP_035851041.1 and WP_051570870.1 and WP_051570871.1 and WP_084700884.1) or (WP_035858520.1 and WP_035858522.1 and WP_035858524.1 and WP_084702054.1).
- ATP [cytosol] + H2O [cytosol] + Sulfoacetate [periplasm] -> ADP [cytosol] + H+ [cytosol] + Phosphate [cytosol] + Sulfoacetate [cytosol]. Sulfoacetate transport via ABC system (periplasm), encoded by (WP_035847615.1 and WP_035847626.1 and WP_084700662.1) or (WP_035852686.1 and WP_035855226.1 and WP_051570573.1) or (WP_035855226.1 and WP_051570573.1 and WP_051571011.1).
- D-tartrate [periplasm] <-> D-tartrate [cytosol]. D Tartrate facilitated transport periplasm, no gene assigned.
- ATP [cytosol] + H2O [cytosol] + Taurine [periplasm] -> ADP [cytosol] + H+ [cytosol] + Phosphate [cytosol] + Taurine [cytosol]. Taurine transport via ABC system (periplasm) (EC 3.6.3.36), encoded by (WP_035847615.1 and WP_035847626.1 and WP_084700662.1) or (WP_035855226.1 and WP_035856230.1 and WP_051571011.1) or (WP_035855226.1 and WP_035858164.1 and WP_084701498.1) or (WP_035858164.1 and WP_035866672.1 and WP_084701498.1).
- L-Threonine [cytosol] + H+ [periplasm] -> H+ [cytosol] + L-Threonine [periplasm]. L-threonine efflux transport via proton antiport (periplasm), encoded by WP_051571039.1.
- H+ [periplasm] + L-Tyrosine [periplasm] <-> H+ [cytosol] + L-Tyrosine [cytosol]. L-tyrosine reversible transport via proton symport (periplasm), encoded by WP_035851242.1.
- H+ [periplasm] + 4-Hydroxybenzoate [periplasm] <-> 4-Hydroxybenzoate [cytosol] + H+ [cytosol]. UHBZ1t LPAREN pp RPAREN, encoded by WP_035857628.1.
- H+ [periplasm] + Uracil [periplasm] -> H+ [cytosol] + Uracil [cytosol]. Uracil transport in via proton symport (periplasm), encoded by WP_084699952.1.
- Urea [periplasm] <-> Urea [cytosol]. Urea transport via facilitate diffusion (periplasm), encoded by WP_035850962.1.
- ATP [cytosol] + H2O [cytosol] + L-Valine [periplasm] -> ADP [cytosol] + H+ [cytosol] + Phosphate [cytosol] + L-Valine [cytosol]. L-valine transport via ABC system (periplasm), encoded by WP_035850168.1 and WP_035851989.1 and WP_035857018.1 and WP_084701822.1 and WP_084702005.1.
- H+ [periplasm] + Vanillate [periplasm] <-> H+ [cytosol] + Vanillate [cytosol]. Vanillateproton symport transport, no gene assigned.
- ATP [cytosol] + H2O [cytosol] + D-Xylose [periplasm] -> ADP [cytosol] + H+ [cytosol] + Phosphate [cytosol] + D-Xylose [cytosol]. D-xylose transport via ABC system (periplasm), encoded by WP_035856857.1 and WP_035857373.1 and WP_084701334.1.
- H+ [periplasm] + L-Xylulose [periplasm] -> H+ [cytosol] + L-Xylulose [cytosol]. L-xylulose transport in via proton symport (periplasm), no gene assigned.
- L-Arabinose [periplasm] + H+ [periplasm] <-> L-Arabinose [cytosol] + H+ [cytosol]. L-arabinose transport via proton symport (periplasm), encoded by WP_051570695.1.
- L-Arabinose [cytosol] + H+ [periplasm] -> H+ [cytosol] + L-Arabinose [periplasm]. L-arabinose transport via proton antiport (periplasm), encoded by WP_035847535.1 or WP_035853884.1 or WP_084700974.1.
- ATP [cytosol] + H2O [cytosol] + L-Arginine [periplasm] -> ADP [cytosol] + L-Arginine [cytosol] + H+ [cytosol] + Phosphate [cytosol]. L-arginine transport via ABC system (periplasm) (EC 3.6.3.21), encoded by WP_035855114.1 and WP_035857016.1.
- L-Arginine [cytosol] + H+ [periplasm] -> H+ [cytosol] + L-Arginine [periplasm]. L-arginine transport out via proton antiport (cytoplasm to periplasm), no gene assigned.
- ATP [cytosol] + Reduced glutathione [cytosol] + H2O [cytosol] -> ADP [cytosol] + H+ [cytosol] + Phosphate [cytosol] + Reduced glutathione [periplasm]. Glutathione export via ABC system (cytoplasm to periplasm), no gene assigned.
- ATP [cytosol] + H2O [cytosol] + Reduced glutathione [periplasm] -> ADP [cytosol] + Reduced glutathione [cytosol] + H+ [cytosol] + Phosphate [cytosol]. Reduced glutathione via ABC system (periplasm), encoded by (WP_035847671.1 and WP_035851842.1 and WP_035851851.1 and WP_035851899.1) or (WP_035847671.1 and WP_035851899.1 and WP_035855870.1 and WP_084700579.1).
- ATP [cytosol] + H2O [cytosol] + L-Lysine [periplasm] -> ADP [cytosol] + H+ [cytosol] + L-Lysine [cytosol] + Phosphate [cytosol]. L-lysine transport via ABC system (periplasm) (EC 3.6.3.21), encoded by WP_035855114.1 and WP_035857016.1.
- L-Lysine [cytosol] + H+ [periplasm] -> H+ [cytosol] + L-Lysine [periplasm]. L-lysine transport out via proton antiport (cytoplasm to periplasm), encoded by WP_035855154.1.
- H+ [periplasm] + Melibiose [periplasm] -> H+ [cytosol] + Melibiose [cytosol]. Melibiose transport in via symport (periplasm), encoded by WP_035857495.1.
- Melibiose [cytosol] + H+ [periplasm] -> H+ [cytosol] + Melibiose [periplasm]. Melibiose transport in via antiport (periplasm), encoded by WP_035847535.1 or WP_035853884.1 or WP_084700974.1.

Genes: WP_035847409.1, WP_035847418.1, WP_051570925.1, WP_051571059.1, WP_035847669.1, WP_035857541.1, WP_035857542.1, WP_084699875.1, WP_084701394.1, WP_035851164.1, WP_035851901.1, WP_035852817.1, WP_035852848.1, WP_035857543.1, WP_035851851.1, WP_051570095.1, WP_051570695.1, WP_035847535.1, WP_035853884.1, WP_084700974.1, WP_035855114.1, WP_035857016.1, WP_035848407.1, WP_035858445.1, WP_035847615.1, WP_035847626.1, WP_084700662.1, WP_035852686.1, WP_035855226.1, WP_051570573.1, WP_035858164.1, WP_084701498.1, WP_051571011.1, WP_035866672.1, WP_084701602.1, WP_084700322.1, WP_035849336.1, WP_035849338.1, WP_051569885.1, WP_035856760.1, WP_035868203.1, WP_035849811.1, WP_035848856.1, WP_035856230.1, WP_035869151.1, WP_051569618.1, WP_051572247.1, WP_084699975.1, WP_035848858.1, WP_035850999.1, WP_051569702.1, WP_051569713.1, WP_035855552.1, WP_035856209.1, WP_084701882.1, WP_035850801.1, WP_035850802.1, WP_051570088.1, WP_084701860.1, WP_035867285.1, WP_051569865.1, WP_063725768.1, WP_051571961.1, WP_084701856.1, WP_035855138.1, WP_035856487.1, WP_035850962.1, WP_035847671.1, WP_035851842.1, WP_035851899.1, WP_035855870.1, WP_084700579.1, WP_051570177.1, WP_084700878.1, WP_084701066.1, WP_035850168.1, WP_035851989.1, WP_035857018.1, WP_084701822.1, WP_084702005.1, WP_035847347.1, WP_051570723.1, WP_035855154.1, WP_035848861.1, WP_035852557.1, WP_035855944.1, WP_035857495.1, WP_035850901.1, WP_051571162.1, WP_084701466.1, WP_035862079.1, WP_035847867.1, WP_051570871.1, WP_035851041.1, WP_051570870.1, WP_084700884.1, WP_035858520.1, WP_035858522.1, WP_035858524.1, WP_084702054.1, WP_084700932.1, WP_084701764.1, WP_035851250.1, WP_035851995.1, WP_051571039.1, WP_035851242.1, WP_035857628.1, WP_084699952.1, WP_035856857.1, WP_035857373.1, WP_084701334.1